UDP-alpha-D-xylose biosynthesis in Prosthecobacter vanneervenii

Class: Nucleotide-sugar biosynthesis. Proteins placed by automatic annotation (unreviewed entries).

Other members. Genes: HNQ65_001274 (A0A7W7Y8S2)
